# Nucleotide metabolism > purines > extracellular ATP > apyrase (APY)

Organism: Ananas comosus
Source: MapMan bin assignment (PLAZA 5.0)

Genes assigned to this bin (2):
- Aco009608
- LOC109725909 (probable apyrase 6)

Identifier: 6.1.6.2
Parent bin: Nucleotide metabolism > purines > extracellular ATP
